Pathway: Basal transcription factors - Thermochaetoides thermophila
KEGG pathway cthr03022
Organism: Thermochaetoides thermophila (Eukaryotes > Fungi > Ascomycetes > Sordariomycetes)
Genes are placed on KEGG's reference pathway by orthology. The organism may not use every step.
Class: Genetic Information Processing > Transcription

[Genes]
CTHT_0058140: transcription factor TFIIA-like protein [K03122]
CTHT_0034600: transcription initiation factor iia small chain-like protein [K03123]
CTHT_0035020: hypothetical protein [K03124]
CTHT_0042720: putative tata-box binding protein [K03120]
CTHT_0055010: transcription initiation factor tfiid-like protein [K23358; EC 2.3.1.48]
CTHT_0067030: hypothetical protein [K03128]
CTHT_0060220: transcription initiation factor TFIID subunit 7-like protein [K03132]
CTHT_0060230: hypothetical protein [K14650]
CTHT_0007610: hypothetical protein [K03134]
CTHT_0068280: transcription initiation factor TFIID subunit-like protein [K03130]
CTHT_0016500: hypothetical protein [K03126]
CTHT_0027640: transcription initiation factor TFIID-like protein [K03131]
CTHT_0060700: putative transcription initiation factor [K03133]
CTHT_0026540: hypothetical protein [K03140]
CTHT_0050490: transcription initiation factor TFIID-like protein [K03135]
CTHT_0006800: hypothetical protein [K03127]
CTHT_0066340: transcription initiation factor TFIIE (alpha subunit)-like protein [K03136]
CTHT_0029340: transcription initiation factor IIF subunit alpha-like protein [K03138]
CTHT_0003460: putative transcription initiation factor [K03139; EC 5.6.2.-]
CTHT_0001260: RNA polymerase II transcription factor B 73 kDa subunit-like protein [K03141]
CTHT_0002690: putative transcription factor [K03142]
CTHT_0004460: putative transcription factor [K03143]
CTHT_0044720: RNA polymerase II transcription factor B subunit 2-like protein [K03144]
CTHT_0069870: DNA repair helicase-like protein [K10843; EC 5.6.2.4]
CTHT_0002930: hypothetical protein [K10844; EC 5.6.2.3]
CTHT_0052580: hypothetical protein [K10845]
CTHT_0061570: hypothetical protein [K02202; EC 2.7.11.22, 2.7.11.23]
CTHT_0060790: hypothetical protein [K10842]
CTHT_0069020: hypothetical protein [K06634]
